Folate metabolism in Bacteroides caecimuris I48
Subsystem of AGORA2 Bacteroides caecimuris I48, a genome-scale metabolic model of Bacteroides caecimuris I48, version 2.01. It holds 23 reactions and 18 genes.

- chorismate + L-glutamine -> 4-amino-4-deoxychorismate + L-glutamate in the cytosol. 4-amino-4-deoxychorismate synthase (EC 2.6.1.85), encoded by ADH74_RS17205 or ADH74_RS17205 or ADH74_RS16640.
- 4-amino-4-deoxychorismate -> 4-Aminobenzoate + H+ + Pyruvate in the cytosol. 4-aminobenzoate synthase (EC 4.1.3.38), encoded by ADH74_RS16645.
- 2-Amino-4-hydroxy-6-hydroxymethyl-7,8-dihydropteridine + 4-Aminobenzoate -> Dihydropteroate + H2O in the cytosol. dihydropteroate synthase (EC 2.5.1.15), encoded by ADH74_RS12375.
- ATP + Dihydropteroate + L-glutamate -> ADP + 7,8-Dihydrofolate + H+ + phosphate in the cytosol. dihydrofolate synthase (EC 6.3.2.12), encoded by ADH74_RS00900 and ADH74_RS00900.
- 7,8-Dihydrofolate + NADP+ <-> Folate + NADPH in the cytosol. dihydrofolate reductase (EC 1.5.1.3), encoded by ADH74_RS07640.
- 7,8-Dihydrofolate + H+ + NADPH <-> NADP+ + 5,6,7,8-Tetrahydrofolate in the cytosol. Dihydrofolate Reductase (EC 1.5.1.3), encoded by ADH74_RS07640.
- ATP + L-glutamate + 5,6,7,8-Tetrahydrofolate -> ADP + H+ + phosphate + Tetrahydrofolyl-[Glu](2) in the cytosol. TetrahydrofolateL-glutamate gamma-ligase (ADP-forming) (EC 6.3.2.17), encoded by ADH74_RS00900 and ADH74_RS00900.
- ATP + Formate + 5,6,7,8-Tetrahydrofolate -> 10-Formyltetrahydrofolate + ADP + phosphate in the cytosol. Formate-Tetrahydrofolate Ligase (EC 6.3.2.17), encoded by ADH74_RS16420.
- 10-Formyltetrahydrofolate + ATP + 4 L-glutamate -> 10-formyltetrahydrofolate-[Glu](5) + ADP + 3 H2O + H+ + phosphate in the cytosol. Folylpolyglutamate Synthetase (10Fthf) (EC 6.3.2.17), encoded by ADH74_RS00900 and ADH74_RS00900.
- 10-Formyltetrahydrofolate + H2O -> Formate + H+ + 5,6,7,8-Tetrahydrofolate in the cytosol. formyltetrahydrofolate deformylase (EC 3.5.1.10), encoded by ADH74_RS00685.
- H2O + 5,10-Methenyltetrahydrofolate <-> 10-Formyltetrahydrofolate + H+ in the cytosol. Methenyltetrahydrofolate Cyclohydrolase (EC 3.5.4.9), encoded by ADH74_RS16420 or (ADH74_RS19875 and ADH74_RS19875).
- 2-Amino-4-hydroxy-6-hydroxymethyl-7,8-dihydropteridine diphosphate + 4-Aminobenzoate -> Dihydropteroate + Diphosphate in the cytosol. dihydropteroate synthase (EC 2.5.1.15), encoded by ADH74_RS12375.
- 7,8-dihydroneopterin 3-triphosphate(4-) + 3 H2O -> Dihydroneopterin + 2 H+ + 3 phosphate in the cytosol. alkaline phosphatase (Dihydroneopterin) (EC 3.1.3.1), encoded by ADH74_RS05230 or ADH74_RS12620.
- Dihydroneopterin -> 2-Amino-4-hydroxy-6-hydroxymethyl-7,8-dihydropteridine + glycolaldehyde in the cytosol. dihydroneopterin aldolase (EC 4.1.2.25), encoded by ADH74_RS08105.
- 2-Amino-4-hydroxy-6-hydroxymethyl-7,8-dihydropteridine + ATP -> 2-Amino-4-hydroxy-6-hydroxymethyl-7,8-dihydropteridine diphosphate + AMP + H+ in the cytosol. 2-amino-4-hydroxy-6-hydroxymethyldihydropteridine diphosphokinase (EC 2.7.6.3), encoded by ADH74_RS13125 or ADH74_RS16590.
- meso-2,6-Diaminoheptanedioate + H2O + NADP+ <-> H+ + L-2-Amino-6-oxopimelate + NADPH + Ammonium in the cytosol. Meso-diaminopimelate D-dehydrogenase (EC 1.4.1.16), encoded by ADH74_RS07530.
- 5-formyltetrahydrofolate(2-) + ATP -> ADP + 5,10-Methenyltetrahydrofolate + phosphate in the cytosol. 5-Formethyltetrahydrofolate Cyclo-Ligase (EC 6.3.3.2), encoded by ADH74_RS05660.
- 5,10-Methylenetetrahydrofolate + NADP+ <-> 5,10-Methenyltetrahydrofolate + NADPH in the cytosol. Methylenetetrahydrofolate Dehydrogenase (NADP) (EC 1.5.1.5), encoded by ADH74_RS19875 and ADH74_RS19875.
- 5-Methyltetrahydrofolate + NADP+ <-> 2 H+ + 5,10-Methylenetetrahydrofolate + NADPH in the cytosol. methylenetetrahydrofolate reductase NADPH2 (EC 1.5.1.20), encoded by ADH74_RS13070.
- GTP + H2O -> Formamidopyrimidine nucleoside triphosphate in the cytosol. GTP 7, 8-8, 9-Dihydrolase (EC 3.5.4.16), encoded by ADH74_RS19085.
- Formamidopyrimidine nucleoside triphosphate + H2O -> 2,5-Diaminopyrimidine nucleoside triphosphate + Formate + H+ in the cytosol. Formamidopyrimidine Nucleoside Triphosphate 7, 8-8, 9-Dihydrolase (EC 3.5.4.16), encoded by ADH74_RS19085.
- 2,5-Diaminopyrimidine nucleoside triphosphate -> 2,5-Diamino-6-(5-triphosphoryl-3,4-trihydroxy-2-oxopentyl)- amino-4-oxopyrimidine in the cytosol. GTP 7, 8-8, 9-Dihydrolase (EC 3.5.4.16), encoded by ADH74_RS19085.
- 7,8-dihydroneopterin 3-triphosphate(4-) + H2O -> 2,5-Diamino-6-(5-triphosphoryl-3,4-trihydroxy-2-oxopentyl)- amino-4-oxopyrimidine in the cytosol. 2-Amino-4-Hydroxy-6- (Erythro-1, 2, 3-Trihydroxypropyl) Dihydropteridine Triphosphate 7, 8-8, 9-Dihydrolase (EC 3.5.4.16), encoded by ADH74_RS19085.